MapMan bin: Coenzyme metabolism > prenylquinone biosynthesis > ubiquinone biosynthesis > hexaprenyldihydroxybenzoate O-methyltransferase (COQ3)
Species: Eucalyptus grandis
Database: MapMan bin assignment (PLAZA 5.0)
Identifier: 7.8.3.2
Parent bin: Coenzyme metabolism > prenylquinone biosynthesis > ubiquinone biosynthesis

Genes assigned to this bin (1):
- LOC104440595 (ubiquinone biosynthesis O-methyltransferase, mitochondrial)
